Organism: Asparagus officinalis
Source: MapMan bin assignment (PLAZA 5.0)

Genes assigned to this bin (2):
- evm.TU.AsparagusV1_01.1889.V1.1
- evm.TU.AsparagusV1_08.444.V1.1

MapMan bin: Protein homeostasis > ubiquitin-proteasome system > 26S proteasome > 20S core particle > alpha-type components > component alpha type-2
Identifier: 19.2.5.1.1.2
Parent bin: Protein homeostasis > ubiquitin-proteasome system > 26S proteasome > 20S core particle > alpha-type components
